DTMP biosynthesis via salvage pathway in Prodigiosinella confusarubida

Class: Pyrimidine metabolism. Proteins placed by automatic annotation (unreviewed entries).

Sub-pathway: dTMP from thymine
Step 1 of 2: thymidine phosphorylase (EC 2.4.2.4); pyrimidine-nucleoside phosphorylase (EC 2.4.2.2). Genes: deoA (Ser39006_021910, A0A2I5TPQ7)
  thymidine + phosphate = 2-deoxy-alpha-D-ribose 1-phosphate + thymine [RHEA:16037]
